Organism: Theobroma cacao. PlantSEED functional roles with their genes and reactions; genes were assigned by protein similarity to curated Arabidopsis enzymes.

Phenylalanine ammonia-lyase (EC 4.3.1.24)
  genes: Thecc1EG042087t1, Thecc1EG022179t1, Thecc1EG043179t1
  L-Phenylalanine <=> NH3 + (E)-Cinnamate
  L-Tyrosine => NH3 + 4-Coumarate
Trans-cinnamate 4-monooxygenase (EC 1.14.13.11)
  genes: Thecc1EG045554t1, Thecc1EG039725t1, Thecc1EG042294t1
  NADPH + O2 + H+ + (E)-Cinnamate => H2O + NADP + 4-Coumarate
4-coumarate--CoA ligase (EC 6.2.1.12)
  genes: Thecc1EG029272t1, Thecc1EG038994t1, Thecc1EG025459t1
  ATP + CoA + Ferulate <=> PPi + AMP + Feruloyl-CoA
  ATP + CoA + Caffeate <=> PPi + AMP + Caffeoyl-CoA
  ATP + CoA + 4-Coumarate <=> PPi + AMP + 4-Coumaroyl-CoA
  ATP + CoA + (E)-Cinnamate <=> PPi + AMP + Cinnamoyl-CoA
Chalcone synthase (EC 2.3.1.74)
  genes: Thecc1EG024559t1, Thecc1EG035383t1, Thecc1EG020384t1, Thecc1EG024558t1, Thecc1EG017370t1, Thecc1EG035391t1, Thecc1EG024555t1
  3 H+ + 3 Malonyl-CoA + 4-Coumaroyl-CoA => 4 CoA + 3 CO2 + Isosalipurpol
5-O-(4-coumaroyl)-D-quinate/shikimate 3'-hydroxylase (EC 1.14.13.36)
  genes: Thecc1EG023882t1
  NADPH + O2 + H+ + 4-Coumarate => H2O + NADP + Caffeate
  NADPH + O2 + H+ + p-Coumaroyl quinic acid => H2O + NADP + Chlorogenate
  NADPH + O2 + H+ + 4-Coumaroylshikimate => H2O + NADP + caffeoylshikimate
Caffeoyl-CoA O-methyltransferase (EC 2.1.1.104)
  genes: Thecc1EG007088t1, Thecc1EG000651t1, Thecc1EG011280t1, Thecc1EG008857t1, Thecc1EG020117t1, Thecc1EG008859t1, Thecc1EG037708t1, Thecc1EG037710t1
  S-Adenosyl-L-methionine + Caffeoyl-CoA <=> S-Adenosyl-homocysteine + H+ + Feruloyl-CoA
Tyramine N-feruloyltransferase (EC 2.3.1.110)
  genes: Thecc1EG043184t1
  Feruloyl-CoA + Tyramine <=> CoA + H+ + N-Feruloyltyramine
Extradiol ring-cleavage dioxygenase [caffealdehyde, other] (EC 1.13.-.-)
  genes: Thecc1EG001659t1
  O2 + L-Dopa => H+ + 4-(L-Alanin-3-yl)-2-hydroxy-cis,cis-muconate 6-semialdehyde
Flavonoid 3'-monooxygenase (EC 1.14.13.21)
  genes: Thecc1EG012307t1, Thecc1EG040896t1, Thecc1EG029149t1, Thecc1EG046736t1, Thecc1EG012311t1, Thecc1EG037521t2, Thecc1EG014241t2
  NADPH + O2 + H+ + Naringenin => H2O + NADP + Eriodictyol
  NADPH + O2 + H+ + Naringenin => H2O + NADP + Eriodictyol
Cinnamyl alcohol dehydrogenase/reductase (EC 1.1.1.195)
  genes: Thecc1EG015570t3, Thecc1EG015572t1, Thecc1EG001323t1, Thecc1EG034275t1, Thecc1EG000698t1, Thecc1EG007141t1, Thecc1EG000699t1, Thecc1EG000946t1, Thecc1EG000949t1, Thecc1EG000952t1, Thecc1EG000947t1, Thecc1EG046311t1
  NADP + Coniferol <=> NADPH + H+ + Ferulaldehyde
  NADPH + H+ + p-Coumaraldehyde <=> NADP + p-Coumaryl alcohol
  NADPH + H+ + Sinapaldehyde <=> NADP + Sinapyl alcohol
Cinnamoyl-CoA reductase (EC 1.2.1.44)
  genes: Thecc1EG027422t1
  NADPH + H+ + 4-Coumaroyl-CoA <=> NADP + CoA + p-Coumaraldehyde
  NADP + CoA + Ferulaldehyde <=> NADPH + H+ + Feruloyl-CoA
Coniferyl-alcohol and sinapyl-alcohol glucosyltransferase (EC 2.4.1.111)
  genes: Thecc1EG000447t1, Thecc1EG000445t1, Thecc1EG000450t1, Thecc1EG000446t1, Thecc1EG000449t1, Thecc1EG000443t1, Thecc1EG000444t1, Thecc1EG000442t1
  UDP-glucose + Dihydroconiferyl alcohol => UDP + H+ + dihydroconiferyl alcohol glucoside
  UDP-glucose + Sinapaldehyde => UDP + H+ + sinapaldehyde glucoside
  UDP-glucose + Ferulaldehyde => UDP + H+ + coniferaldehyde glucoside
  UDP-glucose + Sinapyl alcohol => UDP + H+ + Syringin
  UDP-glucose + Coniferol => UDP + H+ + Coniferin
Shikimate O-hydroxycinnamoyltransferase (EC 2.3.1.133)
  genes: Thecc1EG027499t2, Thecc1EG037024t1, Thecc1EG019813t1, Thecc1EG022141t1, Thecc1EG037025t1, Thecc1EG046088t1, Thecc1EG037027t1, Thecc1EG022150t1, Thecc1EG046087t1, Thecc1EG022145t1, Thecc1EG022149t1, Thecc1EG046086t1, Thecc1EG037028t1, Thecc1EG037026t1, Thecc1EG022144t1
  Quinate + Caffeoyl-CoA <=> CoA + Chlorogenate
  4-Coumaroyl-CoA + Shikimate <=> CoA + 4-Coumaroylshikimate
  CoA + caffeoylshikimate <=> Caffeoyl-CoA + Shikimate
  CoA + p-Coumaroyl quinic acid => 4-Coumaroyl-CoA + Quinate
Peroxidase (EC 1.11.1.7)
  genes: Thecc1EG036873t1, Thecc1EG040315t1, Thecc1EG019753t1, Thecc1EG021109t1, Thecc1EG035691t1, Thecc1EG034278t1, Thecc1EG000145t1, Thecc1EG015526t1, Thecc1EG011322t1, Thecc1EG004905t1, Thecc1EG021202t1, Thecc1EG015053t1, Thecc1EG036816t1, Thecc1EG007682t1, Thecc1EG039289t1, Thecc1EG011379t1, Thecc1EG011110t1, Thecc1EG011127t1, Thecc1EG011131t1, Thecc1EG011122t1, Thecc1EG026820t1, Thecc1EG011321t1, Thecc1EG004510t1, Thecc1EG001664t1, Thecc1EG011120t1, Thecc1EG007513t2, Thecc1EG007512t1, Thecc1EG007514t1, Thecc1EG007511t1, Thecc1EG007517t1, Thecc1EG007510t1, Thecc1EG007520t1, Thecc1EG040312t1, Thecc1EG038079t1, Thecc1EG019756t1, Thecc1EG001737t1, Thecc1EG045437t1, Thecc1EG019760t1, Thecc1EG019761t1, Thecc1EG019752t1, Thecc1EG042261t1, Thecc1EG045424t1, Thecc1EG045425t1, Thecc1EG019706t1, Thecc1EG045429t1, Thecc1EG015775t1, Thecc1EG041378t1, Thecc1EG000564t1, Thecc1EG007001t1, Thecc1EG000295t1, Thecc1EG021110t1, Thecc1EG017230t1, Thecc1EG017229t1, Thecc1EG034114t1, Thecc1EG040320t1, Thecc1EG024936t1, Thecc1EG040327t1, Thecc1EG040331t1, Thecc1EG021402t1, Thecc1EG025806t1, Thecc1EG035423t1, Thecc1EG000762t1
  H2O2 + Phenolic-Donors <=> 2 H2O + 2 Phenoxyl-rad-of-phenolic-donors
Ferulate-5-hydroxylase (EC 1.14.13.-)
  genes: Thecc1EG006794t1, Thecc1EG000258t1
  NADPH + O2 + H+ + Ferulaldehyde => H2O + NADP + 5-Hydroxyconiferaldehyde
  NADPH + O2 + H+ + Ferulate => H2O + NADP + 5-Hydroxyferulate

PlantSEED subsystem: Lignin biosynthesis.
Class: Cell wall
MetaCyc pathways covered: coniferin metabolism; free phenylpropanoid acid biosynthesis; phenylpropanoid biosynthesis; monolignol glucosides biosynthesis